A KEGG organism pathway
Organism: Algoriphagus sanaruensis (Prokaryotes > Bacteria > Bacteroidota > Algoriphagus)
The steps and any description are KEGG's general ones. This genome's genes are matched to them by orthology.

## Reaction sequence 1
Step 1: D-Glucose 1-phosphate => dTDP-glucose. dTTP + D-Glucose 1-phosphate <=> Diphosphate + dTDP-glucose (R02328, EC 2.7.7.24). Catalysed by glucose-1-phosphate thymidylyltransferase: AO498_11510.
Step 2: dTDP-glucose => dTDP-4-oxo-6-deoxy-D-glucose. dTDP-glucose <=> dTDP-4-oxo-6-deoxy-D-glucose + H2O (R06513, EC 4.2.1.46). Catalysed by dTDP-glucose 4,6-dehydratase: AO498_10265.
Step 3: dTDP-4-oxo-6-deoxy-D-glucose <=> dTDP-4-dehydro-beta-L-rhamnose (R06514, EC 5.1.3.13). Catalysed by dTDP-4-dehydrorhamnose 3,5-epimerase: AO498_02320.
Step 4: dTDP-4-dehydro-beta-L-rhamnose => dTDP-L-rhamnose. dTDP-L-rhamnose + NADP+ <=> dTDP-4-dehydro-beta-L-rhamnose + NADPH + H+ (R02777, EC 1.1.1.133). Catalysed by dTDP-4-dehydrorhamnose reductase: AO498_16355.

## Reaction sequence 2
Step 1: GDP-mannose => GDP-4-dehydro-6-deoxy-D-mannose. GDP-mannose <=> GDP-4-dehydro-6-deoxy-D-mannose + H2O (R00888, EC 4.2.1.47). Catalysed by GDPmannose 4,6-dehydratase: AO498_13875, AO498_13890.
Step 2: GDP-4-dehydro-6-deoxy-D-mannose => GDP-L-fucose. GDP-L-fucose + NADP+ <=> GDP-4-dehydro-6-deoxy-D-mannose + NADPH + H+ (R05692, EC 1.1.1.271). Catalysed by GDP-L-fucose synthase: AO498_13885.

## Reaction sequence 3 (genes listed for only part of it)
Step 1: UDP-N-acetyl-alpha-D-glucosamine => UDP-N-acetyl-2-amino-2-deoxy-D-glucuronate. UDP-N-acetyl-alpha-D-glucosamine + 2 NAD+ + H2O <=> UDP-N-acetyl-2-amino-2-deoxy-D-glucuronate + 2 NADH + 2 H+ (R00421, EC 1.1.1.136). Catalysed by UDP-N-acetyl-D-glucosamine/UDP-N-acetyl-D-galactosamine dehydrogenase: AO498_13870, AO498_14090.
Step 2: UDP-N-acetyl-2-amino-2-deoxy-D-glucuronate => UDP-2-acetamido-2-deoxy-alpha-D-ribo-hex-3-uluronate. UDP-N-acetyl-2-amino-2-deoxy-D-glucuronate + NAD+ <=> UDP-2-acetamido-2-deoxy-alpha-D-ribo-hex-3-uluronate + NADH + H+ (R10140, EC 1.1.1.335). Catalysed by UDP-N-acetyl-2-amino-2-deoxyglucuronate dehydrogenase: AO498_00110.
Step 3: UDP-2-acetamido-2-deoxy-alpha-D-ribo-hex-3-uluronate => UDP-2-acetamido-3-amino-2,3-dideoxy-alpha-D-glucuronate. UDP-2-acetamido-2-deoxy-alpha-D-ribo-hex-3-uluronate + L-Glutamate <=> UDP-2-acetamido-3-amino-2,3-dideoxy-alpha-D-glucuronate + 2-Oxoglutarate (R10141, EC 2.6.1.98). Catalysed by UDP-2-acetamido-2-deoxy-ribo-hexuluronate aminotransferase: AO498_14605.
Step 4: UDP-2-acetamido-3-amino-2,3-dideoxy-alpha-D-glucuronate => UDP-2,3-diacetamido-2,3-dideoxy-alpha-D-glucuronate. Reaction R10100. No gene is listed for this step.
Step 5: UDP-2,3-diacetamido-2,3-dideoxy-alpha-D-glucuronate => UDP-2,3-diacetamido-2,3-dideoxy-alpha-D-mannuronate. Reaction R09600. No gene is listed for this step.

## Reaction sequence 4 (genes listed for only part of it)
Step 1: D-Fructose 6-phosphate => D-Mannose 6-phosphate. Reaction R00772. No gene is listed for this step.
Step 2: D-Mannose 6-phosphate <=> D-Mannose 1-phosphate (R01818, EC 5.4.2.8). Catalysed by phosphomannomutase: AO498_04100.
Step 3: D-Mannose 1-phosphate <=> GDP-mannose. GTP + D-Mannose 1-phosphate <=> Diphosphate + GDP-mannose (R00885, EC 2.7.7.13). Catalysed by mannose-1-phosphate guanylyltransferase: AO498_08570, AO498_13895.
Step 4: GDP-mannose => GDP-4-dehydro-6-deoxy-D-mannose. Reaction R00888 (AO498_13875, AO498_13890), as in step 1 of reaction sequence 2.
Step 5: GDP-4-dehydro-6-deoxy-D-mannose => GDP-4-amino-4,6-dideoxy-alpha-D-mannose. GDP-4-amino-4,6-dideoxy-alpha-D-mannose + 2-Oxoglutarate <=> GDP-4-dehydro-6-deoxy-D-mannose + L-Glutamate (R10460, EC 2.6.1.102). Catalysed by perosamine synthetase: AO498_13860.

## Reaction sequence 5 (genes listed for only part of it)
Step 1: UDP-N-acetyl-alpha-D-glucosamine => N-Acetyl-D-mannosamine. UDP-N-acetyl-alpha-D-glucosamine + H2O <=> N-Acetyl-D-mannosamine + UDP (R00414, EC 3.2.1.183). Catalysed by UDP-N-acetylglucosamine 2-epimerase (hydrolysing): AO498_13970.
Step 2: N-Acetyl-D-mannosamine => N-Acetylneuraminate. N-Acetylneuraminate + Orthophosphate <=> N-Acetyl-D-mannosamine + Phosphoenolpyruvate + H2O (R01804, EC 2.5.1.56). Catalysed by N-acetylneuraminate synthase: AO498_13975.
Step 3: N-Acetylneuraminate <=> CMP-N-acetylneuraminate. Reaction R01117. No gene is listed for this step.

## Further reactions
  UDP-glucose => UDP-glucuronate. UDP-glucose + H2O + 2 NAD+ <=> UDP-glucuronate + 2 NADH + 2 H+ (R00286, EC 1.1.1.22). Catalysed by UDPglucose 6-dehydrogenase: AO498_14160.
  N-Acetyl-D-mannosamine 6-phosphate <=> N-Acetylneuraminate 9-phosphate. N-Acetylneuraminate 9-phosphate + Orthophosphate <=> N-Acetyl-D-mannosamine 6-phosphate + Phosphoenolpyruvate + H2O (R04435, EC 2.5.1.56). Catalysed by N-acetylneuraminate synthase: AO498_13975.
  UDP-N-acetyl-D-galactosamine => UDP-N-acetyl-D-galactosaminuronic acid. UDP-N-acetyl-D-galactosamine + 2 NAD+ + H2O <=> UDP-N-acetyl-D-galactosaminuronic acid + 2 NADH + 2 H+ (R06894, EC 1.1.1.-). Catalysed by UDP-N-acetyl-D-glucosamine/UDP-N-acetyl-D-galactosamine dehydrogenase: AO498_13870, AO498_14090.
  dTDP-4-oxo-6-deoxy-D-glucose => dTDP-4-amino-4,6-dideoxy-D-galactose. dTDP-4-amino-4,6-dideoxy-D-galactose + 2-Oxoglutarate <=> dTDP-4-oxo-6-deoxy-D-glucose + L-Glutamate (R04438, EC 2.6.1.59). Catalysed by dTDP-4-amino-4,6-dideoxygalactose transaminase: AO498_13735.
  UDP-N-acetyl-alpha-D-glucosamine <=> UDP-N-acetyl-D-mannosamine (R00420, EC 5.1.3.14). Catalysed by UDP-N-acetylglucosamine 2-epimerase (non-hydrolysing): AO498_03515.

## Other genes on the map
  AO498_09565: UDP-galactose-4-epimerase [K01784; EC 5.1.3.2]
  AO498_10260: capsule biosynthesis protein CapI [K08679; EC 5.1.3.6]

## Compounds on the reference map, across all species
UDP-glucose; UDP-N-acetyl-alpha-D-glucosamine; UDP-alpha-D-galactose; D-Fructose 6-phosphate; GDP-mannose; D-Glucose 1-phosphate; CMP-N-acetylneuraminate; UDP-glucuronate; UDP-N-acetyl-D-galactosamine; N-Acetylneuraminate; D-Mannose 6-phosphate; GDP-L-fucose; CDP-glucose; UDP-D-galacturonate; D-Mannose 1-phosphate; N-Acetyl-D-mannosamine; dTDP-4-dehydro-beta-L-rhamnose; dTDP-glucose; UDP-N-acetyl-D-mannosamine; CDP-4-dehydro-6-deoxy-D-glucose; GDP-4-dehydro-6-deoxy-D-mannose; CDP-abequose; UDP-L-iduronate; GDP-6-deoxy-D-talose; GDP-6-deoxy-D-mannose; dTDP-6-deoxy-beta-L-talose; dTDP-L-rhamnose; CDP-3,6-dideoxy-D-glucose; CDP-3,6-dideoxy-D-mannose; UDP-alpha-D-galactofuranose; dTDP-4-amino-4,6-dideoxy-D-glucose; CDP-4-dehydro-3,6-dideoxy-D-glucose; dTDP-4-amino-4,6-dideoxy-D-galactose; N-Acetyl-alpha-D-glucosamine 1-phosphate; UDP-N-acetyl-2-amino-2-deoxy-D-glucuronate; UDP-2-acetamido-4-dehydro-2,6-dideoxyglucose; UDP-2-acetamido-4-amino-2,4,6-trideoxy-alpha-D-glucose; dTDP-4-acetamido-4,6-dideoxy-D-glucose; UDP-N-acetyl-D-mannosaminouronate; dTDP-D-fucose; dTDP-4-oxo-6-deoxy-D-glucose; dTDP-3-oxo-6-deoxy-D-glucose; dTDP-3-amino-3,6-dideoxy-D-glucose; UDP-N-acetyl-D-galactosaminuronic acid; CDP-4-dehydro-3,6-dideoxy-D-glucose epimer; CDP-ascarylose; UDP-2,3-diacetamido-2,3-dideoxy-alpha-D-glucuronate; UDP-2,3-diacetamido-2,3-dideoxy-alpha-D-mannuronate; UDP-2-acetamido-2,6-dideoxy-beta-L-arabino-hexos-4-ulose; dTDP-3-amino-3,6-dideoxy-alpha-D-galactopyranose; dTDP-3-dehydro-6-deoxy-alpha-D-galactopyranose; UDP-4-amino-4,6-dideoxy-N-acetyl-beta-L-altrosamine; UDP-2,4-bis(acetamido)-2,4,6-trideoxy-beta-L-altropyranose; 2,4-Bis(acetamido)-2,4,6-trideoxy-beta-L-altropyranose; Pseudaminic acid; CMP-pseudaminic acid; dTDP-3-acetamido-3,6-dideoxy-alpha-D-galactopyranose; UDP-2-acetamido-3-amino-2,3-dideoxy-alpha-D-glucuronate; UDP-2-acetamido-2-deoxy-alpha-D-ribo-hex-3-uluronate; dTDP-4-acetamido-4,6-dideoxy-alpha-D-galactose; GDP-4-dehydro-3,6-dideoxy-alpha-D-mannose; GDP-beta-L-colitose; GDP-4-amino-4,6-dideoxy-alpha-D-mannose; GDP-4-acetamido-4,6-dideoxy-alpha-D-mannose; dTDP-alpha-D-fucofuranose; UDP-2-acetamido-2,6-dideoxy-beta-L-talose; UDP-2-acetamido-2,6-dideoxy-beta-L-lyxo-4-hexulose; UDP-N-acetyl-beta-L-fucosamine; UDP-2-acetamido-2-deoxy-alpha-D-galacturonamide; UDP-2,3-dideoxy-2-acetamido-3-acetamidino-alpha-D-mannuronic acid; UDP-2-acetamido-4-(D-alanylamino)-2,4,6-trideoxy-alpha-D-glucopyranose; UDP-2-acetamido-4-(D-alanylamino)-2,4,6-trideoxy-alpha-D-mannopyranose; 2-Acetamido-4-(D-alanylamino)-2,4,6-trideoxy-D-mannopyranose; 5-N-Acetyl-7-N-(D-alanyl)-legionaminic acid; CMP-5-N-acetyl-7-N-(D-alanyl)-legionaminic acid; UDP-2,4-diacetamido-2,4,6-trideoxy-beta-L-idose; UDP-2,4-diacetamido-2,4,6-trideoxy-beta-L-gulose; 2,4-Diacetamido-2,4,6-trideoxy-beta-L-gulose; 5,7-Diacetamido-3,5,7,9-tetradeoxy-L-glycero-D-galacto-non-2-ulosonic acid; CMP-5,7-diacetamido-3,5,7,9-tetradeoxy-L-glycero-D-galacto-non-2-ulosonic acid; dTDP-3-acetamido-3,6-dideoxy-alpha-D-glucose; UDP-2-acetamido-2,6-dideoxy-beta-L-mannose; UDP-2-acetamido-2,6-dideoxy-beta-L-glucose; UDP-2-acetamido-2,6-dideoxy-alpha-D-galactose; UDP-2-acetamido-2,6-dideoxy-alpha-D-glucose; UDP-2,6-dideoxy-2-acetamidino-beta-L-galactose; UDP-4-amino-4,6-dideoxy-N-acetyl-beta-L-idosamine; GDP-N-formyl-alpha-D-perosamine; UDP-2-acetamido-4-amino-2,4,6-trideoxy-D-galactose; UDP-2-acetamido-2-deoxy-L-altruronic acid

Name of this pathway: O-Antigen nucleotide sugar biosynthesis - Algoriphagus sanaruensis
KEGG pathway alm00541
Class: Metabolism > Glycan biosynthesis and metabolism

The O-antigen is a repetitive glycan polymer with a repeat unit of two to six sugar residues, and comprises the outermost and immunogenic domain of the lipopolysaccharide (map00540). Most of the sugar residues are derived from nucleotide sugars and the genes for their biosynthesis seem to be well conserved among Gram-negative bacterial species. They include UDP-sugars synthesized from Glc-1P via UDP-Glc or from GlcNAc-1P via UDP-GlcNAc, GDP-sugars synthesized from Fru-6P via GDP-Man, and dTDP-sugars and CDP-sugars synthesized from Glc-1P via dTDP-Glc and CDP-Glc, respectively. CMP-sugars are also synthesized from UDP-GlcNAc. The O-antigen nucleotide sugar biosynthesis genes often form gene clusters with glycosyltransferase genes and other processing genes such as for translocation and polymerization.

## Modules complete in this genome
  CMP-KDO biosynthesis, ribulose-5P => CMP-KDO (M00063)
  dTDP-L-Rha biosynthesis, Glc-1P => dTDP-L-Rha (M00793)
  GDP-L-Fuc biosynthesis, GDP-Man => GDP-L-Fuc (M01016)
  CMP-Leg5Ac7Ac biosynthesis, UDP-BacNAc4NAc => CMP-Leg5Ac7Ac (M01011)

## Related pathways
  Amino sugar and nucleotide sugar metabolism
